Organism: Cajanus Cajan
Source: PigeonpeaCyc enzyme list, placed on PMN pathways by enzyme name (computationally predicted pathway/genome database)
The source copy stores no step order; order and directions below are inferred from shared metabolites.

Reaction steps:
1. H2O + 3-phospho-D-glycerate => D-glycerate + phosphate (EC 3.1.3.38; location: periplasm (sensu Gram-negative Bacteria))
   no enzyme is linked to this step in the database
2. D-glycerate + NAD(P)+ <=> hydroxypyruvate + NAD(P)H + H+ (EC 1.1.1.81)
   enzyme: hydroxypyruvate reductase, encoded by CAJAN_20593.1, CAJAN_20598.1, CAJAN_20599.1, CAJAN_20600.1, CAJAN_08123.1
3. glycine + hydroxypyruvate <=> glyoxylate + L-serine (EC 2.6.1.45)
   enzyme: serine-glyoxylate aminotransferase, encoded by CAJAN_22602.1
4. L-alanine + hydroxypyruvate <=> pyruvate + L-serine (EC 2.6.1.51)
   no enzyme is linked to this step in the database
   follows step 2

Genes (6): CAJAN_20593.1, CAJAN_20598.1, CAJAN_20599.1, CAJAN_20600.1, CAJAN_08123.1, CAJAN_22602.1

This is the pathway L-serine biosynthesis II

Identifier: PWY-8011
Synonyms: glycerate–serine pathway
Pathway class: L-serine Biosynthesis
Linked pathways: 3-phospho-D-glycerate -> glycolysis IV (plant cytosol)
Expected taxonomic range: Viridiplantae
Expected taxonomic range: Viridiplantae
References: PMID 29593770, 10970181, 9177031, 21205613, 23098902, 13385257, 4315933

Summary (from the reference record of this pathway):
General Background L-serine biosynthesis is a major metabolic pathway in many organisms. Its end product, L-serine, is not only used in protein synthesis, but also as a precursor for the biosynthesis of glycine, cysteine, tryptophan, and phospholipids. In addition, it directly or indirectly serves as a source of one-carbon units for the biosynthesis of various compounds. Three different L-serine biosynthetic pathways operate in plants. The best studied pathway occurs in relation to photorespiration, where serine is formed from two molecules of glycine. Another pathway, which operates in plastids and forms 3-phosphooxypyruvate as an intermediate, is described in L-serine biosynthesis I. The third pathway, described here, is initiated in the cytosol and involves a (R)-glycerate intermediate. Sbout This Pathway The glycerate–serine pathway is initiated in the cytosol by the enzyme EC 3.1.3.38, 3-phosphoglycerate phosphatase (PGA phosphatase). This enzyme, which has been described in 1971 [PMID 10970181], has not been studied since and the gene encoding it is not known yet. The enzyme has a broad specificity, but 3-phospho-D-glycerate is its preferred substrate. It is confined to the cytosol and is active at low pH (optimum pH 5.9). Its activity was found high in a C4 plant (sorghum), where serine formation via the photorespiratory pathway is very limited due to a low or absent photorespiration. So far PGA phosphatase has only been reported from plants. The second step of the pathway is catalyzed by isoforms of glycerate dehydrogenase/hydroxypyruvate reductases (HPRs). Three isoforms of hydroxypyruvate reductase have been described in plants - a peroxisomal form (HPR1) [PMID 9177031], a cytosolic form (HPR2) [PMID 3548703, 3281657, 16667010, 2039466, 18952776], and a plastidal form (HPR3) [PMID 16666441, 21205613]. While the cytosolic isoform is the most relevant to this cytosolic pathway, it is not impossible that the pathway occurs under certain conditions also in the peroxisome or plastid [PMID 29593770]. Enzymes catalyzing the last step of the pathway, aminotransferases that form L-serine from hydroxypyruvate, exist in the peroxisome, cytosol and plastid [PMID 21205613]. The reaction can proceed with either L-alanine (EC 2.6.1.51, serine—pyruvate transaminase) or glycine (EC 2.6.1.45, serine—glyoxylate transaminase) as the amino group donor. The Arabidopsis enzyme AGT1, which is classified as EC 2.6.1.14, asparagine—oxo-acid transaminase, can transaminate hydroxypyruvate using L-alanine, L-asparagine, glycine and other amino acids [PMID 23098902]. While the first enzyme of the pathway has so far been described only from plants, the later steps of the pathway, resulting in the production of L-serine from (R)-glycerate, have been described from animals [PMID 13385257] and bacteria [PMID 4315933].
